Organism: Pisum sativum
Source: MapMan bin assignment (PLAZA 5.0)

Phosphatidate phosphatase (4):
Psat3g097760, Psat5g153960, Psat6g223680, Psat6g224040

Phosphatidate phosphatase (1):
Psat4g070880

Phosphatidate phosphatase (1):
Psat6g070280

Phosphatidate phosphatase (3):
Psat4g094920, Psat4g094960, Psat7g022240

MapMan bin: Lipid metabolism > glycerolipid biosynthesis > diacylglycerol
Identifier: 5.2.2
Parent bin: Lipid metabolism > glycerolipid biosynthesis
Child terms with annotated genes: Lipid metabolism > glycerolipid biosynthesis > diacylglycerol > phosphatidate phosphatase (LPP-alpha) (4); Lipid metabolism > glycerolipid biosynthesis > diacylglycerol > phosphatidate phosphatase (LPP-beta) (1); Lipid metabolism > glycerolipid biosynthesis > diacylglycerol > phosphatidate phosphatase (LPP-gamma) (1); Lipid metabolism > glycerolipid biosynthesis > diacylglycerol > phosphatidate phosphatase (LPP-epsilon) (3)
